One subsystem of Path2Models BMID000000142164, a genome-scale metabolic model of Sphingomonas sp. MM-1: 8 reactions and 8 genes.
The model assigns no subsystems; reactions are grouped by the KEGG pathway of their KEGG reaction, so a group may be only a fragment of its pathway. Arrows are two-way because the pipeline did not curate directions.

reaction | equation | compartment | EC | gene rule | PMID
5,10-Methylenetetrahydrofolate:glycine hydroxymethyltransferase | (6R)-5,10-methylenetetrahydrofolate + H2O + glycine <-> L-serine + (6S)-5,6,7,8-tetrahydrofolate | intracellular | 2.1.2.1 | G432_04090 or G432_01365 | -
(5-Glutamyl)-peptide:amino-acid 5-glutamyltransferase | H2O + gamma-Glutamyl-beta-cyanoalanine <-> H(+) + 3-cyano-L-alaninate + L-glutamate | intracellular | 2.3.2.2 | G432_04140 or G432_08865 | -
gamma-Glutamyl-beta-aminopropiononitrile amidohydrolase | H2O + gamma-glutamyl-beta-aminopropiononitrile <-> β-aminopropionitrile + L-glutamate | intracellular | 2.3.2.2 | G432_04140 or G432_08865 | -
RXN-5341.c | H2O + linamarin <-> beta-D-glucose + 2-hydroxy-2-methylpropanenitrile | intracellular | 3.2.1.21 | G432_12105 or G432_12110 or G432_16625 or G432_16635 | -
RXN-9674.c | beta-D-glucose + (2R)-2-hydroxy-2-methylbutanenitrile <-> lotaustralin + H2O | intracellular | 3.2.1.21 | G432_12105 or G432_12110 or G432_16625 or G432_16635 | -
RXN-9588.c | H2O + dhurrin <-> beta-D-glucose + (S)-4-hydroxymandelonitrile | intracellular | 3.2.1.-, 3.2.1.21 | G432_12105 or G432_12110 or G432_16625 or G432_16635 | -
amygdalin beta-glucosidase | H2O + (R)-amygdalin <-> (R)-prunasin + D-glucopyranose | intracellular | 3.2.1.117, 3.2.1.21 | G432_12105 or G432_12110 or G432_16625 or G432_16635 | -
(R)-Prunasin beta-D-glucohydrolase | H2O + (R)-prunasin <-> mandelonitrile + D-glucopyranose | intracellular | 3.2.1.118, 3.2.1.21 | G432_12105 or G432_12110 or G432_16625 or G432_16635 | -

Subsystem: Cyanoamino acid metabolism